Organism: Medicago truncatula
Source: MapMan bin assignment (PLAZA 5.0)

Genes assigned to this bin (5):
Medtr6g087910 Medtr6g018790 Medtr4g013205 Medtr3g080240 Medtr7g082270

MapMan bin: Solute transport > carrier-mediated transport > MFS superfamily > SP family > hexose transporter (SGB/GlcT)
Identifier: 24.2.2.1.1
Parent bin: Solute transport > carrier-mediated transport > MFS superfamily > SP family
